A KEGG organism pathway
Organism: Corynebacterium xerosis (Prokaryotes > Bacteria > Actinomycetota > Corynebacterium)
Projected from a reference pathway through KEGG orthologs, so not all of it need apply to this organism.

Reactions
  Dolichyl phosphate D-mannose + [Protein]-L-serine <=> Dolichyl phosphate + G13027 (R07620, EC 2.4.1.109). Catalysed by dolichyl-phosphate-mannose-protein mannosyltransferase: FOB82_02595.

The pathway described above: Other types of O-glycan biosynthesis - Corynebacterium xerosis
KEGG pathway cxe00514
Class: Metabolism > Glycan biosynthesis and metabolism

O-linked glycosylation is the attachment of monosaccharides to the hydroxyl groups of amino acids, mostly serine and threonine, and is found in eukaryotes, archaea and bacteria. O-glycans exhibit diverse types of modifications where the innermost monosaccharide is N-acetylgalactosamine (map00512), mannose in mammals (map00515), and others (this map) including N-acetylglucosamine, fucose, glucose, galactose, mannose in yeast and arabinose in plants.
